A KEGG organism pathway
Organism: Streptomyces sp. NL15-2K (Prokaryotes > Bacteria > Actinomycetota > Streptomyces)
Genes are placed on KEGG's reference pathway by orthology. The organism may not use every step.

## Reaction sequence 1 (genes listed for only part of it)
Step 1: GTP => Formamidopyrimidine nucleoside triphosphate. GTP + H2O <=> Formamidopyrimidine nucleoside triphosphate (R00428, EC 3.5.4.16). Catalysed by GTP cyclohydrolase IA: folE (Q4V64_29660).
Step 2: Formamidopyrimidine nucleoside triphosphate => 2,5-Diaminopyrimidine nucleoside triphosphate. Formamidopyrimidine nucleoside triphosphate + H2O <=> 2,5-Diaminopyrimidine nucleoside triphosphate + Formate (R05046, EC 3.5.4.16). Catalysed by GTP cyclohydrolase IA: folE.
Step 3: 2,5-Diaminopyrimidine nucleoside triphosphate <=> 2,5-Diamino-6-(5'-triphosphoryl-3',4'-trihydroxy-2'-oxopentyl)-amino-4-oxopyrimidine (R05048, EC 3.5.4.16). Catalysed by GTP cyclohydrolase IA: folE.
Step 4: 2,5-Diamino-6-(5'-triphosphoryl-3',4'-trihydroxy-2'-oxopentyl)-amino-4-oxopyrimidine => 7,8-Dihydroneopterin 3'-triphosphate. 7,8-Dihydroneopterin 3'-triphosphate + H2O <=> 2,5-Diamino-6-(5'-triphosphoryl-3',4'-trihydroxy-2'-oxopentyl)-amino-4-oxopyrimidine (R04639, EC 3.5.4.16). Catalysed by GTP cyclohydrolase IA: folE.
Step 5: 7,8-Dihydroneopterin 3'-triphosphate => Dihydroneopterin phosphate. Reaction R04638. No gene is listed for this step.
Step 6: Dihydroneopterin phosphate => 7,8-Dihydroneopterin. Reaction R04621. No gene is listed for this step.
- Alternative to steps 5-6: 7,8-Dihydroneopterin 3'-triphosphate => 7,8-Dihydroneopterin. 7,8-Dihydroneopterin 3'-triphosphate + 3 H2O <=> 7,8-Dihydroneopterin + 3 Orthophosphate (R04620, EC 3.1.3.1). Catalysed by alkaline phosphatase D: Q4V64_12975, Q4V64_14045, Q4V64_16680, Q4V64_01665, Q4V64_07510.
Step 7: 7,8-Dihydroneopterin => 6-(Hydroxymethyl)-7,8-dihydropterin. 7,8-Dihydroneopterin <=> Glycolaldehyde + 6-(Hydroxymethyl)-7,8-dihydropterin (R03504, EC 4.1.2.25). Catalysed by 7,8-dihydroneopterin aldolase/epimerase/oxygenase: folB (Q4V64_29680).
Step 8: 6-(Hydroxymethyl)-7,8-dihydropterin => 6-Hydroxymethyl-7,8-dihydropterin diphosphate. ATP + 6-(Hydroxymethyl)-7,8-dihydropterin <=> AMP + 6-Hydroxymethyl-7,8-dihydropterin diphosphate (R03503, EC 2.7.6.3). Catalysed by 2-amino-4-hydroxy-6-hydroxymethyldihydropteridine diphosphokinase: folK (Q4V64_29675).
Step 9: From the product of step 7: 6-(Hydroxymethyl)-7,8-dihydropterin => Dihydropteroate. 6-(Hydroxymethyl)-7,8-dihydropterin + 4-Aminobenzoate <=> Dihydropteroate + H2O (R03066, EC 2.5.1.15). Catalysed by dihydropteroate synthase: folP (Q4V64_29690), folP (Q4V64_34485).
Step 10: From the product of step 8: 6-Hydroxymethyl-7,8-dihydropterin diphosphate => Dihydropteroate. 6-Hydroxymethyl-7,8-dihydropterin diphosphate + 4-Aminobenzoate <=> Diphosphate + Dihydropteroate (R03067, EC 2.5.1.15). Catalysed by dihydropteroate synthase: folP.
Step 11: Dihydropteroate => Dihydrofolate. ATP + Dihydropteroate + L-Glutamate <=> ADP + Orthophosphate + Dihydrofolate (R02237, EC 6.3.2.12, 6.3.2.17). Catalysed by dihydrofolate synthase / folylpolyglutamate synthase: Q4V64_16830.
Step 12: Dihydrofolate <=> Tetrahydrofolate. Reaction R00936 or R00939. No gene is listed for this step.

## Reaction sequence 2 (genes listed for only part of it)
Step 1: GTP => (8S)-3',8-Cyclo-7,8-dihydroguanosine 5'-triphosphate. GTP + S-Adenosyl-L-methionine + Reduced acceptor <=> (8S)-3',8-Cyclo-7,8-dihydroguanosine 5'-triphosphate + 5'-Deoxyadenosine + L-Methionine + Acceptor (R09394, EC 4.1.99.22). Catalysed by GTP 3',8-cyclase: moaA (Q4V64_11255).
Step 2: (8S)-3',8-Cyclo-7,8-dihydroguanosine 5'-triphosphate => Precursor Z. (8S)-3',8-Cyclo-7,8-dihydroguanosine 5'-triphosphate + H2O <=> Precursor Z + Diphosphate (R11372, EC 4.6.1.17). Catalysed by cyclic pyranopterin monophosphate synthase: moaC (Q4V64_21460).
Step 3: Precursor Z => Molybdopterin. Precursor Z + 2 Thiocarboxy-[sulfur-carrier protein] <=> Molybdopterin + 2 Sulfur-carrier protein (R09395, EC 2.8.1.12). Catalysed by molybdopterin synthase catalytic subunit: Q4V64_34795.
Step 4: Molybdopterin => Adenylated molybdopterin. Reaction R09726. No gene is listed for this step.
Step 5: Adenylated molybdopterin => Molybdoenzyme molybdenum cofactor. Adenylated molybdopterin + Molybdate <=> Molybdoenzyme molybdenum cofactor + AMP + H2O (R09735, EC 2.10.1.1). Catalysed by molybdopterin molybdotransferase: Q4V64_21465, Q4V64_26180.

## Further reactions
- GTP => 2,5-Diamino-6-(5-phospho-D-ribosylamino)pyrimidin-4(3H)-one. GTP + 4 H2O <=> Formate + 2,5-Diamino-6-(5-phospho-D-ribosylamino)pyrimidin-4(3H)-one + 2 Orthophosphate (R00425, EC 3.5.4.25). Catalysed by GTP cyclohydrolase II: ribA (Q4V64_04005), ribA (Q4V64_24480), ribA (Q4V64_46260); 3,4-dihydroxy 2-butanone 4-phosphate synthase / GTP cyclohydrolase II: Q4V64_08920, ribA (Q4V64_46260).
- 7,8-Dihydroneopterin => 7,8-Dihydroxanthopterin. 7,8-Dihydroneopterin + Oxygen <=> 7,8-Dihydroxanthopterin + Formate + Glycolaldehyde (R11037, EC 1.13.11.81). Catalysed by 7,8-dihydroneopterin aldolase/epimerase/oxygenase: folB.
- 7,8-Dihydroneopterin <=> 7,8-Dihydromonapterin (R11073, EC 5.1.99.8). Catalysed by 7,8-dihydroneopterin aldolase/epimerase/oxygenase: folB.
- Tetrahydrofolate <=> THF-L-glutamate. ATP + Tetrahydrofolate + L-Glutamate <=> ADP + Orthophosphate + THF-L-glutamate (R00942, EC 6.3.2.17). Catalysed by dihydrofolate synthase / folylpolyglutamate synthase: Q4V64_16830.
- 4a-Hydroxytetrahydrobiopterin => Dihydrobiopterin. 4a-Hydroxytetrahydrobiopterin <=> Dihydrobiopterin + H2O (R04734, EC 4.2.1.96). Catalysed by 4a-hydroxytetrahydrobiopterin dehydratase: Q4V64_45835.
- Chorismate => 4-Amino-4-deoxychorismate. Chorismate + L-Glutamine <=> 4-Amino-4-deoxychorismate + L-Glutamate (R01716, EC 2.6.1.85). Catalysed by para-aminobenzoate synthetase component II: Q4V64_25975; para-aminobenzoate synthetase component I: Q4V64_09470; para-aminobenzoate synthetase: pabB (Q4V64_32150).
- THF-polyglutamate <=> THF-polyglutamate. ATP + THF-polyglutamate(n) + L-Glutamate <=> ADP + Orthophosphate + THF-polyglutamate(n+1) (R04241, EC 6.3.2.17). Catalysed by dihydrofolate synthase / folylpolyglutamate synthase: Q4V64_16830.

## Compounds on the reference map, across all species
GTP; Tetrahydrofolate; 5-Phospho-alpha-D-ribose 1-diphosphate; 4-Hydroxybenzoate; Chorismate; Glycolaldehyde; Dihydrobiopterin; Tetrahydrobiopterin; Dihydrofolate; Folate; 4-Aminobenzoate; Sepiapterin; Dihydropteroate; 5,6,7,8-Tetrahydromethanopterin; 6-(Hydroxymethyl)-7,8-dihydropterin; 2,5-Diamino-6-(5-phospho-D-ribosylamino)pyrimidin-4(3H)-one; Pyrimidodiazepine; 7,8-Dihydrobiopterin; THF-polyglutamate; 6-Pyruvoyltetrahydropterin; 6-Lactoyl-5,6,7,8-tetrahydropterin; 6-Hydroxymethyl-7,8-dihydropterin diphosphate; 7,8-Dihydroneopterin; 7,8-Dihydroneopterin 3'-triphosphate; Formamidopyrimidine nucleoside triphosphate; 2,5-Diaminopyrimidine nucleoside triphosphate; Molybdopterin; Dihydroneopterin phosphate; Neopterin; 7,8-Dihydromethanopterin; 2,5-Diamino-6-(5'-triphosphoryl-3',4'-trihydroxy-2'-oxopentyl)-amino-4-oxopyrimidine; Biopterin; THF-L-glutamate; 4-Amino-4-deoxychorismate; 4a-Hydroxytetrahydrobiopterin; 7-Cyano-7-carbaguanine; 7-Aminomethyl-7-carbaguanine; Molybdoenzyme molybdenum cofactor; Precursor Z; Tetrahydrosarcinapterin; Adenylated molybdopterin; Guanylyl molybdenum cofactor; 6-Carboxy-5,6,7,8-tetrahydropterin; 7-Carboxy-7-carbaguanine; L-threo-Tetrahydrobiopterin; 4-(beta-D-Ribofuranosyl)aniline 5'-phosphate; N-[(7,8-Dihydropterin-6-yl)methyl]-4-(beta-D-ribofuranosyl)aniline 5'-phosphate; 7,8-Dihydroneopterin 2'-phosphate; 7,8-Dihydroneopterin 2',3'-cyclic phosphate; 5,6,7,8-Tetrahydromonapterin; 7,8-Dihydromonapterin; 7,8-Dihydroxanthopterin; 7,8-Dihydromonapterin 3'-triphosphate; 4-(beta-D-Ribofuranosyl)phenol 5'-phosphate; (8S)-3',8-Cyclo-7,8-dihydroguanosine 5'-triphosphate; Cytidylyl molybdenum cofactor; Thio-molybdenum cofactor; 6-(1'-Hydroxy-2'-oxopropyl)-tetrahydropterin

The pathway described above: Folate biosynthesis - Streptomyces sp. NL15-2K
KEGG pathway kbu00790
Class: Metabolism > Metabolism of cofactors and vitamins

## Related pathways
- Purine metabolism; Benzoate degradation; Phenylalanine, tyrosine and tryptophan biosynthesis; One carbon pool by folate; Methane metabolism
